Organism: Punica granatum
Source: MapMan bin assignment (PLAZA 5.0)

Serine decarboxylase (3):
PGR042G2484, PGR044G1439, PGR122G0002

Kinase (1):
PGR142G2283

CTP:phosphorylethanolamine cytidylyltransferase (2):
PGR031G0549, PGR044G0465

Aminoalcohol phosphotransferase (2):
PGR102G0378, PGR119G0526

MapMan bin: Lipid metabolism > glycerolipid biosynthesis > phosphatidylethanolamine > CDP-ethanolamine pathway
Identifier: 5.2.4.1
Parent bin: Lipid metabolism > glycerolipid biosynthesis > phosphatidylethanolamine
Child terms with annotated genes: Lipid metabolism > glycerolipid biosynthesis > phosphatidylethanolamine > CDP-ethanolamine pathway > serine decarboxylase (3); Lipid metabolism > glycerolipid biosynthesis > phosphatidylethanolamine > CDP-ethanolamine pathway > ethanolamine kinase (1); Lipid metabolism > glycerolipid biosynthesis > phosphatidylethanolamine > CDP-ethanolamine pathway > CTP:phosphorylethanolamine cytidylyltransferase (2); Lipid metabolism > glycerolipid biosynthesis > phosphatidylethanolamine > CDP-ethanolamine pathway > aminoalcohol phosphotransferase (2)
